AGORA2 Ruminococcus callidus ATCC 2776001: Alanine and aspartate metabolism
Organism: Ruminococcus callidus ATCC 2776001
6 reactions and 7 genes.

- L-alanine <=> D-alanine in the cytosol. Alanine Racemase (EC 5.1.1.1), encoded by g.215865.CDS.2638.
- 2 D-alanine + ATP => ADP + D-Alanyl-D-alanine + proton + hydrogenphosphate in the cytosol. D-alanine--D-alanine ligase (EC 6.3.2.4), no gene assigned.
- L-aspartate + ATP + L-citrulline => AMP + N(omega)-(L-Arginino)succinate + proton + Diphosphate in the cytosol. Argininosuccinate Synthase (EC 6.3.4.5), encoded by g.215865.CDS.1313.
- N(omega)-(L-Arginino)succinate <=> L-arginine + Fumarate in the cytosol. Argininosuccinate Lyase (EC 4.3.2.1), encoded by g.215865.CDS.1707.
- L-aspartate + ATP + L-glutamine + Water => AMP + L-asparagine + L-glutamate + proton + Diphosphate in the cytosol. Asparagine Synthase (Glutamine-Hydrolysing) (EC 6.3.5.4), encoded by g.215865.CDS.1420 or g.215865.CDS.2187.
- 2-Oxoglutarate + L-aspartate <=> L-glutamate + Oxaloacetate in the cytosol. Aspartate Transaminase (EC 2.6.1.1), encoded by g.215865.CDS.1013 or g.215865.CDS.120.